A KEGG organism pathway
Organism: Lysobacter yananisis (Prokaryotes > Bacteria > other Gammaproteobacteria > Lysobacter)
The steps and any description are KEGG's general ones. This genome's genes are matched to them by orthology.

## Reaction sequence 1
Step 1: L-Leucine <=> 4-Methyl-2-oxopentanoate. L-Leucine + 2-Oxoglutarate <=> 4-Methyl-2-oxopentanoate + L-Glutamate (R01090, EC 2.6.1.42). Catalysed by branched-chain amino acid aminotransferase: RDV84_01520, RDV84_02435.
Step 2: 4-Methyl-2-oxopentanoate + Enzyme N6-(lipoyl)lysine => [Dihydrolipoyllysine-residue (2-methylpropanoyl)transferase] S-(3-methylbutanoyl)dihydrolipoyllysine. 4-Methyl-2-oxopentanoate + Thiamin diphosphate <=> 3-Methyl-1-hydroxybutyl-ThPP + CO2 (R07601, EC 1.2.4.4). Catalysed by 2-oxoisovalerate dehydrogenase E1 component subunit alpha: pdhA (RDV84_11500); 2-oxoisovalerate dehydrogenase E1 component subunit beta: RDV84_11495; 2-oxoisovalerate dehydrogenase E1 component: RDV84_17220. Then: 3-Methyl-1-hydroxybutyl-ThPP + Enzyme N6-(lipoyl)lysine <=> [Dihydrolipoyllysine-residue (2-methylpropanoyl)transferase] S-(3-methylbutanoyl)dihydrolipoyllysine + Thiamin diphosphate (R07602, EC 1.2.4.4). Catalysed by 2-oxoisovalerate dehydrogenase E1 component subunit alpha: pdhA; 2-oxoisovalerate dehydrogenase E1 component subunit beta: RDV84_11495; 2-oxoisovalerate dehydrogenase E1 component: RDV84_17220.
Step 3: [Dihydrolipoyllysine-residue (2-methylpropanoyl)transferase] S-(3-methylbutanoyl)dihydrolipoyllysine => 3-Methylbutanoyl-CoA + Enzyme N6-(dihydrolipoyl)lysine. 3-Methylbutanoyl-CoA + Enzyme N6-(dihydrolipoyl)lysine <=> CoA + [Dihydrolipoyllysine-residue (2-methylpropanoyl)transferase] S-(3-methylbutanoyl)dihydrolipoyllysine (R04097, EC 2.3.1.168). Catalysed by 2-oxoisovalerate dehydrogenase E2 component (dihydrolipoyl transacylase): RDV84_11485.
Step 4: Enzyme N6-(dihydrolipoyl)lysine => Enzyme N6-(lipoyl)lysine. Enzyme N6-(dihydrolipoyl)lysine + NAD+ <=> Enzyme N6-(lipoyl)lysine + NADH + H+ (R07618, EC 1.8.1.4). Catalysed by dihydrolipoyl dehydrogenase: lpdA (RDV84_03105), lpdA (RDV84_18755).
Step 5: From the product of step 3: 3-Methylbutanoyl-CoA => 3-Methylcrotonyl-CoA. 3-Methylbutanoyl-CoA + FAD <=> 3-Methylcrotonyl-CoA + FADH2 (R04095, EC 1.3.8.4, 1.3.8.7). Catalysed by acyl-CoA dehydrogenase: RDV84_20555; isovaleryl-CoA dehydrogenase: RDV84_22265.
Step 6: 3-Methylcrotonyl-CoA => 3-Methylglutaconyl-CoA. ATP + 3-Methylcrotonyl-CoA + HCO3- <=> ADP + Orthophosphate + 3-Methylglutaconyl-CoA (R04138, EC 6.4.1.4). Catalysed by 3-methylcrotonyl-CoA carboxylase alpha subunit: RDV84_22365; 3-methylcrotonyl-CoA carboxylase beta subunit: RDV84_22290.
Step 7: 3-Methylglutaconyl-CoA <=> (S)-3-Hydroxy-3-methylglutaryl-CoA. (S)-3-Hydroxy-3-methylglutaryl-CoA <=> 3-Methylglutaconyl-CoA + H2O (R02085, EC 4.2.1.18). Catalysed by methylglutaconyl-CoA hydratase: RDV84_22355.
Step 8: (S)-3-Hydroxy-3-methylglutaryl-CoA => Acetoacetate. (S)-3-Hydroxy-3-methylglutaryl-CoA <=> Acetyl-CoA + Acetoacetate (R01360, EC 4.1.3.4). Catalysed by hydroxymethylglutaryl-CoA lyase: RDV84_22375.

## Further reactions
- L-Leucine <=> 4-Methyl-2-oxopentanoate. L-Leucine + H2O + NAD+ <=> 4-Methyl-2-oxopentanoate + Ammonia + NADH + H+ (R01088, EC 1.4.1.9). Catalysed by leucine dehydrogenase: RDV84_22255.
- 3-Methyl-2-oxobutanoic acid + Thiamin diphosphate => 2-Methyl-1-hydroxypropyl-ThPP. 3-Methyl-2-oxobutanoic acid + Thiamin diphosphate <=> 2-Methyl-1-hydroxypropyl-ThPP + CO2 (R07599, EC 1.2.4.4). Catalysed by 2-oxoisovalerate dehydrogenase E1 component subunit alpha: pdhA; 2-oxoisovalerate dehydrogenase E1 component subunit beta: RDV84_11495; 2-oxoisovalerate dehydrogenase E1 component: RDV84_17220.
- 2-Methyl-1-hydroxypropyl-ThPP + Enzyme N6-(lipoyl)lysine <=> [Dihydrolipoyllysine-residue (2-methylpropanoyl)transferase] S-(2-methylpropanoyl)dihydrolipoyllysine + Thiamin diphosphate (R07600, EC 1.2.4.4). Catalysed by 2-oxoisovalerate dehydrogenase E1 component subunit alpha: pdhA; 2-oxoisovalerate dehydrogenase E1 component subunit beta: RDV84_11495; 2-oxoisovalerate dehydrogenase E1 component: RDV84_17220.
- (S)-3-Methyl-2-oxopentanoic acid + Thiamin diphosphate => 2-Methyl-1-hydroxybutyl-ThPP. (S)-3-Methyl-2-oxopentanoic acid + Thiamin diphosphate <=> 2-Methyl-1-hydroxybutyl-ThPP + CO2 (R07603, EC 1.2.4.4). Catalysed by 2-oxoisovalerate dehydrogenase E1 component subunit alpha: pdhA; 2-oxoisovalerate dehydrogenase E1 component subunit beta: RDV84_11495; 2-oxoisovalerate dehydrogenase E1 component: RDV84_17220.
- Enzyme N6-(lipoyl)lysine + 2-Methyl-1-hydroxybutyl-ThPP => [Dihydrolipoyllysine-residue (2-methylpropanoyl)transferase] S-(2-methylbutanoyl)dihydrolipoyllysine + Thiamin diphosphate. 2-Methyl-1-hydroxybutyl-ThPP + Enzyme N6-(lipoyl)lysine <=> [Dihydrolipoyllysine-residue (2-methylpropanoyl)transferase] S-(2-methylbutanoyl)dihydrolipoyllysine + Thiamin diphosphate (R07604, EC 1.2.4.4). Catalysed by 2-oxoisovalerate dehydrogenase E1 component subunit alpha: pdhA; 2-oxoisovalerate dehydrogenase E1 component subunit beta: RDV84_11495; 2-oxoisovalerate dehydrogenase E1 component: RDV84_17220.
- [Dihydrolipoyllysine-residue (2-methylpropanoyl)transferase] S-(2-methylbutanoyl)dihydrolipoyllysine => (S)-2-Methylbutanoyl-CoA + Enzyme N6-(dihydrolipoyl)lysine. (S)-2-Methylbutanoyl-CoA + Enzyme N6-(dihydrolipoyl)lysine <=> CoA + [Dihydrolipoyllysine-residue (2-methylpropanoyl)transferase] S-(2-methylbutanoyl)dihydrolipoyllysine (R03174, EC 2.3.1.168). Catalysed by 2-oxoisovalerate dehydrogenase E2 component (dihydrolipoyl transacylase): RDV84_11485.
- (S)-2-Methylbutanoyl-CoA => 2-Methylbut-2-enoyl-CoA. (S)-2-Methylbutanoyl-CoA + Acceptor <=> 2-Methylbut-2-enoyl-CoA + Reduced acceptor (R03172, EC 1.3.8.7). Catalysed by acyl-CoA dehydrogenase: RDV84_20555.
- 2-Methylbut-2-enoyl-CoA => (2S,3S)-3-Hydroxy-2-methylbutanoyl-CoA. (2S,3S)-3-Hydroxy-2-methylbutanoyl-CoA <=> 2-Methylbut-2-enoyl-CoA + H2O (R04204, EC 4.2.1.17). Catalysed by 3-hydroxyacyl-CoA dehydrogenase / enoyl-CoA hydratase / 3-hydroxybutyryl-CoA epimerase: RDV84_23595.
- (2S,3S)-3-Hydroxy-2-methylbutanoyl-CoA <=> 2-Methylacetoacetyl-CoA. (2S,3S)-3-Hydroxy-2-methylbutanoyl-CoA + NAD+ <=> 2-Methylacetoacetyl-CoA + NADH + H+ (R04203, EC 1.1.1.35). Catalysed by 3-hydroxyacyl-CoA dehydrogenase / enoyl-CoA hydratase / 3-hydroxybutyryl-CoA epimerase: RDV84_23595.
- 2-Methylacetoacetyl-CoA => Propanoyl-CoA + Acetyl-CoA. Propanoyl-CoA + Acetyl-CoA <=> CoA + 2-Methylacetoacetyl-CoA (R00927, EC 2.3.1.16). Catalysed by acetyl-CoA acyltransferase: RDV84_17855.
- Acetyl-CoA <=> Acetoacetyl-CoA. 2 Acetyl-CoA <=> CoA + Acetoacetyl-CoA (R00238, EC 2.3.1.16, 2.3.1.9). Catalysed by acetyl-CoA C-acetyltransferase: RDV84_08195, RDV84_22275; acetyl-CoA acyltransferase: RDV84_17855.
- [Dihydrolipoyllysine-residue (2-methylpropanoyl)transferase] S-(2-methylpropanoyl)dihydrolipoyllysine => 2-Methylpropanoyl-CoA + Enzyme N6-(dihydrolipoyl)lysine. 2-Methylpropanoyl-CoA + Enzyme N6-(dihydrolipoyl)lysine <=> CoA + [Dihydrolipoyllysine-residue (2-methylpropanoyl)transferase] S-(2-methylpropanoyl)dihydrolipoyllysine (R02662, EC 2.3.1.168). Catalysed by 2-oxoisovalerate dehydrogenase E2 component (dihydrolipoyl transacylase): RDV84_11485.
- 2-Methylpropanoyl-CoA => 2-Methylprop-2-enoyl-CoA. 2-Methylpropanoyl-CoA + Acceptor <=> 2-Methylprop-2-enoyl-CoA + Reduced acceptor (R02661, EC 1.3.8.7). Catalysed by acyl-CoA dehydrogenase: RDV84_20555.
- 2-Methylprop-2-enoyl-CoA => (S)-3-Hydroxyisobutyryl-CoA. 2-Methylprop-2-enoyl-CoA + H2O <=> (S)-3-Hydroxyisobutyryl-CoA (R04224, EC 4.2.1.17). Catalysed by 3-hydroxyacyl-CoA dehydrogenase / enoyl-CoA hydratase / 3-hydroxybutyryl-CoA epimerase: RDV84_23595.
- (S)-3-Hydroxyisobutyrate <=> (S)-Methylmalonate semialdehyde. (S)-3-Hydroxyisobutyrate + NAD+ <=> (S)-Methylmalonate semialdehyde + NADH + H+ (R05066, EC 1.1.1.31). Catalysed by 3-hydroxyisobutyrate dehydrogenase: mmsB (RDV84_03555), RDV84_05380.
- 3-Methylcrotonyl-CoA <=> 3-Hydroxyisovaleryl-CoA. 3-Hydroxyisovaleryl-CoA <=> 3-Methylcrotonyl-CoA + H2O (R04137, EC 4.2.1.17). Catalysed by 3-hydroxyacyl-CoA dehydrogenase / enoyl-CoA hydratase / 3-hydroxybutyryl-CoA epimerase: RDV84_23595.
- Acetoacetate <=> Acetoacetyl-CoA. Succinyl-CoA + Acetoacetate <=> Succinate + Acetoacetyl-CoA (R00410, EC 2.8.3.5). Catalysed by 3-oxoacid CoA-transferase subunit A: RDV84_11880; 3-oxoacid CoA-transferase subunit B: RDV84_11885.
- L-Valine <=> 3-Methyl-2-oxobutanoic acid. L-Valine + 2-Oxoglutarate <=> 3-Methyl-2-oxobutanoic acid + L-Glutamate (R01214, EC 2.6.1.42). Catalysed by branched-chain amino acid aminotransferase: RDV84_01520, RDV84_02435.
- L-Valine <=> 3-Methyl-2-oxobutanoic acid. L-Valine + H2O + NAD+ <=> 3-Methyl-2-oxobutanoic acid + Ammonia + NADH + H+ (R01434, EC 1.4.1.9). Catalysed by leucine dehydrogenase: RDV84_22255.
- 2-Methyl-3-oxopropanoate => Propanoyl-CoA. 2-Methyl-3-oxopropanoate + CoA + NAD+ <=> Propanoyl-CoA + CO2 + NADH + H+ (R00922, EC 1.2.1.27). Catalysed by malonate-semialdehyde dehydrogenase (acetylating) / methylmalonate-semialdehyde dehydrogenase: RDV84_03575.
- L-Isoleucine <=> (S)-3-Methyl-2-oxopentanoic acid. L-Isoleucine + 2-Oxoglutarate <=> (S)-3-Methyl-2-oxopentanoic acid + L-Glutamate (R02199, EC 2.6.1.42). Catalysed by branched-chain amino acid aminotransferase: RDV84_01520, RDV84_02435.

This pathway is Valine, leucine and isoleucine degradation - Lysobacter yananisis.
KEGG pathway lya00280
Class: Metabolism > Amino acid metabolism

## Modules complete in this genome
- Leucine degradation, leucine => acetoacetate + acetyl-CoA (M00036)
